RNA degradation - Terribacillus saccharophilus
KEGG pathway tap03018
Organism: Terribacillus saccharophilus (Prokaryotes > Bacteria > Bacilli > Terribacillus)
Genes are placed on KEGG's reference pathway by orthology. The organism may not use every step.
Class: Genetic Information Processing > Folding, sorting and degradation

Genes:
- eno (GZ22_16840): enolase [K01689; EC 4.2.1.11]
- GZ22_07095: polynucleotide phosphorylase [K00962; EC 2.7.7.8]
- GZ22_16935: ribonuclease R [K12573; EC 3.1.13.1]
- GZ22_01800: DEAD/DEAH box helicase [K05592; EC 5.6.2.7]
- GZ22_12985: RNA helicase [K05592; EC 5.6.2.7]
- GZ22_14965: ATP-dependent DNA helicase [K03654; EC 5.6.2.4]
- GZ22_15190: transcription termination factor Rho [K03628]
- GZ22_07220: ribonuclease [K18682; EC 3.1.-.-]
- GZ22_06135: ribonuclease J [K12574; EC 3.1.-.-]
- GZ22_10815: 6-phosphofructokinase [K00850; EC 2.7.1.11]
- GZ22_16205: 6-phosphofructokinase [K00850; EC 2.7.1.11]
- dnaK (GZ22_09485): molecular chaperone DnaK [K04043]
- groEL (GZ22_02300): molecular chaperone GroEL [K04077; EC 5.6.1.7]
- GZ22_07275: RNA-binding protein Hfq [K03666]
- GZ22_15845: polyphosphate kinase [K00937; EC 2.7.4.1]
